Glycogen biosynthesis in Marisediminitalea lipolytica

Class: Glycan biosynthesis. Proteins placed by automatic annotation (unreviewed entries).

Member: glucose-1-phosphate adenylyltransferase (EC 2.7.7.27). Genes: glgC (BFC17_10790, A0A1E8FIP9)
  alpha-D-glucose 1-phosphate + ATP + H(+) = ADP-alpha-D-glucose + diphosphate [RHEA:12120]
Member: starch synthase (EC 2.4.1.21). Genes: glgA (BFC17_08270, A0A1E8F8V5)
  [(1->4)-alpha-D-glucosyl](n) + ADP-alpha-D-glucose = [(1->4)-alpha-D-glucosyl](n+1) + ADP + H(+) [RHEA:18189]
Other members. Genes: glgB (BFC17_15730, A0A1E8FGC2)
